Iron-sulfur cluster biosynthesis in Pseudescherichia vulneris NBRC 102420

Class: Cofactor biosynthesis. Proteins placed by automatic annotation (unreviewed entries).

Member: cysteine desulfurase (EC 2.8.1.7). Genes: iscS (EV102420_05_00310, A0A090VPS4)
  (sulfur carrier)-H + L-cysteine = (sulfur carrier)-SH + L-alanine [RHEA:43892]
Member: cysteine desulfurase (EC 2.8.1.7); selenocysteine lyase (EC 4.4.1.16). Genes: sufS (EV102420_26_00320, A0A090VXS1)
  (sulfur carrier)-H + L-cysteine = (sulfur carrier)-SH + L-alanine [RHEA:43892]
  L-selenocysteine + AH2 = hydrogenselenide + L-alanine + A + H(+) [RHEA:11632]
Other members. Genes: sufE (EV102420_26_00310, A0A090V5F7)
